Quorum sensing - Azoarcus sp. DD4
KEGG pathway azr02024
Organism: Azoarcus sp. DD4 (Prokaryotes > Bacteria > Betaproteobacteria > Azoarcus)
Projected from a reference pathway through KEGG orthologs, so not all of it need apply to this organism.
Class: Cellular Processes > Cellular community - prokaryotes

Interactions and regulation (reference wiring, genes placed by orthology)
* CJ010_17425 [glrK] activates CJ010_17435 [glrR] by phosphorylation.

Genes
* CJ010_05580: RNA-binding protein Hfq [K03666]
* CJ010_20335: anthranilate synthase component I [K01657; EC 4.1.3.27]
* CJ010_20330: anthranilate/aminodeoxychorismate synthase component II [K01658; EC 4.1.3.27]
* CJ010_17530: 3-deoxy-7-phosphoheptulonate synthase [K01626; EC 2.5.1.54]
* CJ010_11710: 3-deoxy-7-phosphoheptulonate synthase [K01626; EC 2.5.1.54]
* CJ010_17425: two-component sensor histidine kinase [K07711; EC 2.7.13.3]
* CJ010_17435: two-component system response regulator GlrR [K07715]
* CJ010_08975: flagellar transcriptional regulator FlhD [K02403]
* CJ010_08980: transcriptional regulator FlhC [K02402]
* CJ010_19115: two-component system response regulator KdpE [K07667]
* CJ010_17590: two-component system response regulator KdpE [K07667]
* trbB (CJ010_23730): P-type conjugative transfer ATPase TrbB [K20527; EC 7.4.2.8]
* CJ010_23735: conjugal transfer protein TrbC [K20528]
* CJ010_23740: conjugal transfer protein TrbD [K20529]
* CJ010_23745: conjugal transfer protein TrbE [K20530; EC 7.4.2.8]
* trbJ (CJ010_23750): P-type conjugative transfer protein TrbJ [K20266]
* trbL (CJ010_23760): P-type conjugative transfer protein TrbL [K07344]
* CJ010_23765: conjugal transfer protein TrbF [K20531]
* trbG (CJ010_23770): P-type conjugative transfer protein TrbG [K20532]
* CJ010_23775: conjugal transfer protein TrbI [K20533]
* CJ010_07635: spermidine/putrescine ABC transporter substrate-binding protein [K02055]
* CJ010_18045: ABC transporter substrate-binding protein [K02055]
* CJ010_18035: ABC transporter permease [K02053]
* CJ010_18040: ABC transporter permease [K02054]
* CJ010_18050: Fe3+/spermidine/putrescine ABC transporter ATP-binding protein [K02052]
* CJ010_08590: amino acid ABC transporter substrate-binding protein [K01999]
* CJ010_22055: ABC transporter substrate-binding protein [K01999]
* CJ010_15725: branched-chain amino acid ABC transporter substrate-binding protein [K01999]
* CJ010_18875: ABC transporter permease [K01999]
* CJ010_00905: ABC transporter permease [K01999]
* CJ010_01945: branched-chain amino acid ABC transporter substrate-binding protein [K01999]
* CJ010_15335: hypothetical protein [K01999]
* CJ010_20970: ABC transporter permease [K01999]
* CJ010_24060: amino acid ABC transporter substrate-binding protein [K01999]
* CJ010_07325: ABC transporter substrate-binding protein [K01999]
* CJ010_02335: ABC transporter substrate-binding protein [K01999]
* CJ010_02390: branched-chain amino acid ABC transporter substrate-binding protein [K01999]
* CJ010_06780: ABC transporter substrate-binding protein [K01999]
* CJ010_12920: branched-chain amino acid ABC transporter substrate-binding protein [K01999]
* CJ010_12955: ABC transporter substrate-binding protein [K01999]
* CJ010_22735: branched chain amino acid ABC transporter substrate-binding protein [K01999]
* CJ010_22740: branched chain amino acid ABC transporter substrate-binding protein [K01999]
* CJ010_22050: ABC transporter permease [K01997, K01998]
* CJ010_15740: branched-chain amino acid ABC transporter permease [K01997]
* CJ010_18870: branched-chain amino acid ABC transporter permease [K01997]
* CJ010_00910: branched-chain amino acid ABC transporter permease [K01997]
* CJ010_01950: branched-chain amino acid ABC transporter permease [K01997]
* CJ010_15340: branched-chain amino acid ABC transporter permease [K01997]
* CJ010_24070: branched-chain amino acid ABC transporter permease [K01997]
* CJ010_20980: branched-chain amino acid ABC transporter permease [K01997]
* CJ010_07320: branched-chain amino acid ABC transporter permease [K01997]
* CJ010_02340: branched-chain amino acid ABC transporter permease [K01997]
* CJ010_06760: branched-chain amino acid ABC transporter permease [K01997]
* CJ010_12925: branched-chain amino acid ABC transporter permease [K01997]
* CJ010_12960: branched-chain amino acid ABC transporter permease [K01997]
* CJ010_22745: branched-chain amino acid ABC transporter permease [K01997]
* CJ010_15735: metal-dependent hydrolase [K01995, K01998]
* CJ010_01955: metal-dependent hydrolase [K01995, K01998]
* CJ010_12930: metal-dependent hydrolase [K01995, K01998]
* CJ010_00915: branched-chain amino acid ABC transporter permease [K01998]
* CJ010_15345: branched-chain amino acid ABC transporter permease [K01998]
* CJ010_24065: branched-chain amino acid ABC transporter permease [K01998]
* CJ010_20975: branched-chain amino acid ABC transporter permease [K01998]
* CJ010_02345: branched-chain amino acid ABC transporter permease [K01998]
* CJ010_06765: branched-chain amino acid ABC transporter permease [K01998]
* CJ010_07315: branched-chain amino acid ABC transporter permease [K01998]
* CJ010_12965: branched-chain amino acid ABC transporter permease [K01998]
* CJ010_22750: ABC transporter ATP-binding protein [K01998]
* CJ010_18865: branched-chain amino acid ABC transporter permease [K01998]
* CJ010_22045: ABC transporter ATP-binding protein [K01995]
* CJ010_18860: ABC transporter ATP-binding protein [K01995]
* CJ010_00895: ABC transporter ATP-binding protein [K01995]
* CJ010_15350: ABC transporter ATP-binding protein [K01995]
* CJ010_07310: branched-chain amino acid ABC transporter ATP-binding protein [K01995]
* CJ010_02350: ABC transporter ATP-binding protein [K01995]
* CJ010_06770: ABC transporter ATP-binding protein [K01995]
* CJ010_12970: ABC transporter ATP-binding protein [K01995]
* CJ010_20985: ABC transporter ATP-binding protein [K01995]
* CJ010_22755: ABC transporter ATP-binding protein [K01995]
* CJ010_00900: ABC transporter ATP-binding protein [K01996]
* CJ010_15355: ABC transporter ATP-binding protein [K01996]
* CJ010_15730: ABC transporter ATP-binding protein [K01996]
* CJ010_01960: ABC transporter ATP-binding protein [K01996]
* CJ010_20965: ABC transporter ATP-binding protein [K01996]
* CJ010_02355: ABC transporter ATP-binding protein [K01996]
* CJ010_06775: ABC transporter ATP-binding protein [K01996]
* CJ010_07305: ABC transporter ATP-binding protein [K01996]
* CJ010_22040: ABC transporter ATP-binding protein [K01996]
* CJ010_12935: ABC transporter ATP-binding protein [K01996]
* CJ010_12975: ABC transporter ATP-binding protein [K01996]
* CJ010_22760: ABC transporter ATP-binding protein [K01996]
* CJ010_18855: ABC transporter ATP-binding protein [K01996]
* CJ010_06265: long-chain-fatty-acid--CoA ligase [K01897; EC 6.2.1.3]
* CJ010_20990: long-chain fatty acid--CoA ligase [K01897; EC 6.2.1.3]
* CJ010_19860: two-component system response regulator [K13815]
* CJ010_08540: hypothetical protein [K10914]
* ribD (CJ010_17605): riboflavin biosynthesis protein RibD [K11752; EC 3.5.4.26, 1.1.1.193]
* CJ010_01580: multidrug transporter [K18139]
* CJ010_03940: hypothetical protein [K18139]
* CJ010_18250: RND transporter [K18139]
* CJ010_01410: ABC transporter substrate-binding protein [K02035]
* CJ010_09615: peptide ABC transporter substrate-binding protein [K02035]
* CJ010_01415: ABC transporter permease [K02033]
* CJ010_09620: peptide ABC transporter permease [K02033]
* CJ010_01420: DNA-directed RNA polymerase subunit alpha [K02034]
* CJ010_09625: peptide ABC transporter permease [K02034]
* CJ010_13170: ABC transporter ATP-binding protein [K02031]
* CJ010_01425: ABC transporter [K02031]
* CJ010_24990: membrane protein insertase YidC [K03217]
* CJ010_20885: preprotein translocase subunit SecE [K03073]
* CJ010_08710: preprotein translocase subunit SecG [K03075]
* CJ010_20720: preprotein translocase subunit SecY [K03076]
* CJ010_05440: preprotein translocase subunit YajC [K03210]
* CJ010_05380: preprotein translocase subunit SecA [K03070; EC 7.4.2.8]
* CJ010_04735: signal recognition particle-docking protein FtsY [K03110]
* CJ010_17650: protein-export chaperone SecB [K03071]
* CJ010_19885: signal recognition particle protein [K03106; EC 3.6.5.4]
